Phvul.007G247600 targets
Phaseolus vulgaris, PlantRegMap

Method: promoter motif matches that lie in conserved elements or pass the FunTFBS conservation filter

Targets with a functional binding site (FunTFBS) (4):
Phvul.003G128200, Phvul.003G179200, Phvul.006G102100, Phvul.011G072200

Targets with a motif in a conserved element (52):
Phvul.001G089200, Phvul.001G135000, Phvul.001G197900, Phvul.001G252400, Phvul.001G261200, Phvul.002G027100, Phvul.002G028100, Phvul.002G036000, Phvul.002G055700, Phvul.002G110900, Phvul.002G260300, Phvul.003G010100, Phvul.003G017200, Phvul.003G023800, Phvul.003G056000, Phvul.003G115800, Phvul.003G185600, Phvul.003G224300, Phvul.004G121900, Phvul.004G126500, Phvul.004G163200, Phvul.005G029800, Phvul.005G048600, Phvul.005G132300, Phvul.005G176600,
Phvul.006G028500, Phvul.006G029700, Phvul.006G029800, Phvul.006G062200, Phvul.006G120500, Phvul.006G155500, Phvul.006G208600, Phvul.007G054300, Phvul.007G086800, Phvul.008G075300, Phvul.008G079500, Phvul.008G172500, Phvul.008G281800, Phvul.009G069300, Phvul.009G082000, Phvul.009G086900, Phvul.009G128300, Phvul.009G184900, Phvul.009G222000, Phvul.010G003200, Phvul.010G030100, Phvul.010G154900, Phvul.011G030800, Phvul.011G054800, Phvul.011G069000,
Phvul.011G086500, Phvul.011G152500
